A KEGG organism pathway
Organism: Actinokineospora sp. UTMC 2448 (Prokaryotes > Bacteria > Actinomycetota > Actinokineospora)
The steps and any description are KEGG's general ones. This genome's genes are matched to them by orthology.

Genes:
* exo_I (Actkin_02714): Beta-hexosaminidase [K12373; EC 3.2.1.52]
* csxA (Actkin_01867): Exo-beta-D-glucosaminidase precursor [K01192; EC 3.2.1.25]

Name of this pathway: Lysosome - Actinokineospora sp. UTMC 2448
KEGG pathway actu04142
Class: Cellular Processes > Transport and catabolism

Lysosomes are membrane-delimited organelles in animal cells serving as the cell's main digestive compartment to which all sorts of macromolecules are delivered for degradation. They contain more than 40 hydrolases in an acidic environment (pH of about 5). After synthesis in the ER, lysosomal enzymes are decorated with mannose-6-phosphate residues, which are recognized by mannose-6-phosphate receptors in the trans-Golgi network. They are packaged into clathrin-coated vesicles and are transported to late endosomes. Substances for digestion are acquired by the lysosomes via a series of processes including endocytosis, phagocytosis, and autophagy.
